Type IVB secretion/DNA transfer system in Nitrospira defluvii

Genome GCA_000196815.1 (Other_Bacteria); 1 of 7 orthologous groups present.

- DotG, Type IVB secretion/DNA transfer system protein DotG/IcmE, contains pentapeptide repeats (COG1357): NIDE1874 (CBK41601.1, 122 aa), NIDE3778 (CBK43454.1, 476 aa)
Not found in this genome: DotC (COG6034), DotD (COG6035), DotE (COG6036), DotF (COG6037), DotH (COG6038), DotN (COG6039)
